# Redox homeostasis > thiol-based redox regulation > thioredoxin activities > plastidial thioredoxin (CDSP32)

Organism: Utricularia gibba
Source: MapMan bin assignment (PLAZA 5.0)

Genes assigned to this bin (1):
- unitig_749.g13905

Identifier: 10.4.3.10
Parent bin: Redox homeostasis > thiol-based redox regulation > thioredoxin activities
